abscisic acid biosynthesis

Organism: Zostera marina
Source: ZmarinaCyc enzyme list, placed on PMN pathways by enzyme name (computationally predicted pathway/genome database)

Identifier: PWY-695
Synonyms: ABA synthesis
Pathway class: Abscisic Acid Biosynthesis
Linked pathways: 2-cis-abscisate -> abscisic acid degradation to phaseic acid -> abscisic acid degradation by glucosylation
Expected taxonomic range: Embryophyta
Evidence in the reference record: experimental
References: PMID 15862093, 12692318

Summary (from the reference record of this pathway):
Abscisic acid was initially thought to induce abscission of leaves. Now, however, abscission is known to be regulated by ethylene. Accumulation of ABA during seed development has been associated with maturation of the seed, development of desiccation tolerance and suppression of vivipary. Rapid increases of ABA has also been linked to water stress-induced closure of stomata. (Buchanan et al, Biochemistry and Molecular Biology of Plants).

Reaction steps:
1. violaxanthin => trans-neoxanthin (EC 5.3.99.9; RXN1F-155)
   enzyme: neoxanthin synthase, encoded by Zosma06g17860
2. trans-neoxanthin => 9'-cis-neoxanthin (EC 5.2.1; RXN-8074)
   no enzyme is linked to this step in the database
3. 9'-cis-neoxanthin + dioxygen => 2-cis,4-trans-xanthoxin + (3S,5R,6R)-3,5-dihydroxy-6,7-didehydro-5,6-dihydro-12'-apo-β-caroten-12'-al (EC 1.13.11.51; RXN-698)
   enzyme: 9-cis-epoxycarotenoid dioxygenase, encoded by Zosma01g20220, Zosma04g22590, Zosma06g28670, Zosma01g05390, Zosma01g07070
4. 2-cis,4-trans-xanthoxin + NAD+ => (+)-cis-abscisic aldehyde + NADH + H+ (EC 1.1.1.288; 1.1.1.288-RXN)
   enzyme: xanthoxin dehydrogenase, encoded by Zosma372g00030
5. (+)-cis-abscisic aldehyde + H2O + dioxygen => H+ + 2-cis-abscisate + hydrogen peroxide (EC 1.2.3.14; 1.2.3.14-RXN)
   no enzyme is linked to this step in the database

Genes (7): Zosma06g17860, Zosma01g20220, Zosma04g22590, Zosma06g28670, Zosma01g05390, Zosma01g07070, Zosma372g00030
